Fatty acid beta-oxidation in Trypanosoma theileri

Class: Lipid metabolism. Proteins placed by automatic annotation (unreviewed entries).

Other members. Genes: TM35_000211270 (A0A1X0NSD1), TM35_000231800 (A0A1X0NSP5)
